Organism: Pisum sativum
Source: MapMan bin assignment (PLAZA 5.0)

Complexes (62):
Psat2g101680, Psat3g144200, Psat3g091920, Psat0s2012g0160, Psat5g233600, Psat7g131920, Psat0s1616g0120, Psat7g259720, Psat5g026920, Psat1g170520, Psat4g167000, Psat0s1904g0120, Psat2g011920, Psat3g199440, Psat6g088840, Psat5g209680, Psat1g170080, Psat6g108120, Psat7g232480, Psat2g012720, Psat2g066800, Psat1g095320, Psat1g017680, Psat6g199720, Psat0s1021g0040,
Psat3g083360, Psat6g152360, Psat1g208200, Psat0s967g0040, Psat5g175720, Psat4g076600, Psat5g264800, Psat4g122440, Psat7g109560, Psat0s2427g0040, Psat2g128720, Psat6g048320, Psat7g133360, Psat3g028840, Psat2g018160, Psat5g304720, Psat5g277600, Psat4g036640, Psat2g126400, Psat7g142280, Psat4g058880, Psat3g021120, Psat3g056560, Psat4g048480, Psat7g046400,
Psat3g144160, Psat1g158680, Psat5g178600, Psat2g178840, Psat2g158400, Psat6g105920, Psat1g037840, Psat1g152600, Psat1g070440, Psat5g050000, Psat5g199400, Psat7g215760

Regulation (11):
Psat2g148240, Psat5g093520, Psat7g113520, Psat7g096680, Psat4g103800, Psat2g029080, Psat0s2304g0080, Psat5g130240, Psat3g127240, Psat3g120640, Psat5g202120

MapMan bin: Vesicle trafficking > post-Golgi trafficking > target membrane fusion
Identifier: 22.3.5
Parent bin: Vesicle trafficking > post-Golgi trafficking
Child terms with annotated genes: Vesicle trafficking > post-Golgi trafficking > target membrane fusion > membrane fusion complexes (62); Vesicle trafficking > post-Golgi trafficking > target membrane fusion > regulation (11)
